One subsystem of SRR22360824_bin.21 (ParkinsonLab/Chicken_microbiome), a genome-scale metabolic model of Candidatus Gallimonas gallistercoris: 7 reactions and 5 genes.

reaction | equation | compartment | EC | gene rule | PMID
alpha-D-Glucose 1-phosphate 1,6-phosphomutase | Glucose-1-phosphate <-> D-glucose-6-phosphate | cytosol | 5.4.2.2, 2.7.5.1 | k141_71903_1805_2695 | -
D-Ribose 1,5-phosphomutase | Ribose 1-phosphate <-> ribose-5-phosphate | cytosol | 5.4.2.2, 2.7.5.1 | k141_157253_510_2474 | -
alpha-D-Hexose 1-phosphate 1,6-phosphomutase | alpha-D-Hexose 1-phosphate <-> alpha-D-Hexose 6-phosphate | cytosol | 5.4.2.2, 2.7.5.1 | k141_163402_2926_4263 | -
1,4-alpha-glucan branching enzyme (glycogen -> bglycogen) | branching glycogen -> Glycogen | cytosol | 2.4.1.18 | - | -
1,4-alpha-glucan branching enzyme | Amylose <-> Glycogen | cytosol | 2.4.1.18 | k141_40304_6482_5022 | -
alpha-D-glucose 1,6-phosphomutase | Glucose-1-phosphate <-> beta-D-Glucose 6-phosphate | cytosol | 5.4.2.2, 2.7.5.1 | k141_40304_6482_5022 | -
D-Ribose 1,5-phosphomutase | Ribose 1-phosphate <-> alpha-D-Ribose 5-phosphate | cytosol | 5.4.2.2, 2.7.5.1 | k141_64666_3898_2972 | -

Genes: k141_71903_1805_2695, k141_157253_510_2474, k141_163402_2926_4263, k141_40304_6482_5022, k141_64666_3898_2972

Subsystem: glycogen biosynthesis I (from ADP-D-Glucose)